# pantoprazole pharmacodynamics pathway

Organism: Chlorocebus sabaeus
Source: Rat Genome Database Pathway Ontology annotations
Evidence codes: ISO sequence orthology

The pathway of pantoprazole-target interaction and of the biochemical or physiological responses to drug. Pantoprazole is a compound in the class of proton pump inhibitors used in the treatment of acid-related disorders. Genetic variations can cause differences in the response of the organism to the drug.

Genes annotated directly: ISO from SMPDB (11):
- CCKBR (cholecystokinin B receptor)
- ATP4B (ATPase H+/K+ transporting subunit beta)
- CHRM3 (cholinergic receptor muscarinic 3)
- SLC26A3 (solute carrier family 26 member 3)
- HRH2 (histamine receptor H2)
- ATP4A (ATPase H+/K+ transporting subunit alpha)
- CLIC2 (CLIC family member 2)
- SSTR4 (somatostatin receptor 4)
- SST (somatostatin)
- GAST (gastrin)
- CA1 (carbonic anhydrase 1)

Identifier: PW:0001890
Parent terms: is a pantoprazole drug pathway
